A KEGG organism pathway
Organism: Microcystis viridis (Prokaryotes > Bacteria > Cyanobacteriota > Microcystis)
Derived from the reference map by orthology, which does not show that the pathway is active here.

Reactions
* Anthraniloyl-CoA => 2-Methylquinolin-4-ol. Anthraniloyl-CoA + 2 Malonyl-CoA <=> 2-Methylquinolin-4-ol + 3 CO2 + 3 CoA (R12049, EC 2.3.1.-). Catalysed by acyl carrier protein: acpP (myaer102_48730).
* Prephenate => 3-[(4R)-4-Hydroxycyclohexa-1,5-dien-1-yl]-2-oxopropanoate. Prephenate <=> 3-[(4R)-4-Hydroxycyclohexa-1,5-dien-1-yl]-2-oxopropanoate + CO2 (R10934, EC 4.1.1.100). Catalysed by prephenate decarboxylase: myaer102_28820.
* 3-[(4R)-4-Hydroxycyclohexa-1,5-dien-1-yl]-2-oxopropanoate <=> 3-[(1E,4R)-4-Hydroxycyclohex-2-en-1-ylidene]-2-oxopropanoate (R11065, EC 5.3.3.19). Catalysed by 3-[(4R)-4-hydroxycyclohexa-1,5-dien-1-yl]-2-oxopropanoate isomerase: myaer102_28810.

Name of this pathway: Biosynthesis of various antibiotics - Microcystis viridis
KEGG pathway mvz00998
Class: Metabolism > Biosynthesis of other secondary metabolites
